Pyrimidine metabolism - Bifidobacterium crudilactis UW_FK_BIF1_1
KEGG pathway bcru00240
Organism: Bifidobacterium crudilactis UW_FK_BIF1_1
Derived from the reference map by orthology, which does not show that the pathway is active here.
Only part of this genome's gene assignments is listed here.
Class: Metabolism > Nucleotide metabolism

## Reactions
dTMP => dTDP. ATP + dTMP <=> ADP + dTDP (R02094, EC 2.7.4.9). Catalysed by dTMP kinase: tmk (ACFWT0_08770).
dUMP => dUDP. ATP + dUMP <=> ADP + dUDP (R02098, EC 2.7.4.9). Catalysed by dTMP kinase: tmk.
dCTP => dUTP. dCTP + H2O <=> dUTP + Ammonia (R02325, EC 3.5.4.13). Catalysed by dCTP deaminase: dcd (ACFWT0_07420).
